A KEGG organism pathway
Organism: Aeoliella mucimassa (Prokaryotes > Bacteria > Planctomycetota > Aeoliella)
Genes are placed on KEGG's reference pathway by orthology. The organism may not use every step.
Only part of this genome's gene assignments is listed here.

Interactions and regulation (reference wiring, genes placed by orthology):
* Key: -> activation, -| inhibition, => induced expression, =| repressed expression, --- binding, -+- dissociation, ..> indirect effect, -/- lost interaction, ... state change.
* Orthophosphate is linked to the complex of pstB3 + pstA + pstC + pstS (relation type not given)
* Orthophosphoric monoester is linked to phnD (relation type not given)
* Lipopolysaccharide is linked to the complex of tagH + tagG (relation type not given)
* Sodium cation is linked to drrA_3 (relation type not given)
* Fe3+ is linked to the complex of cysW + futA1 (relation type not given)
* Lipoprotein is linked to the complex of lolD_1/lolD_4/Pan181_39480 [lolD] + lolC (relation type not given)
* Lipopolysaccharide is linked to the complex of lptB + Pan181_39620 [lptG] (relation type not given)
* Maltose/Maltodextrin is linked to ugpC (relation type not given)
* Galactose oligosaccharide/Cyclomaltodextrin/Maltodextrin is linked to ugpC (relation type not given)
* Melibiose/Raffinose/Isomaltotriose is linked to ugpC (relation type not given)
* Mannitol/D-Sorbitol is linked to ugpC (relation type not given)
* Sucrose/Maltose/alpha,alpha-Trehalose is linked to ugpC (relation type not given)
* Oligopeptide is linked to the complex of dppC + dppB_2 + oppA (relation type not given)
* Cellobiose is linked to ugpC (relation type not given)
* alpha-1,5-L-Arabinobiose/alpha-1,5-L-Arabinotriose/alpha-1,5-L-Arabinotetraose is linked to ugpC (relation type not given)
* Chitobiose is linked to ugpC (relation type not given)
* Phospholipid is linked to mlaE (relation type not given)
* D-Glucose/D-Mannose is linked to ugpC (relation type not given)
* Zinc cation/Manganese/Fe2+ is linked to the complex of znuC + mntB_1 + mntB_2 + troA (relation type not given)

Genes:
* cysW (Pan181_04890): iron(III) transport system permease protein [K02011]
* futA1 (Pan181_06480): iron(III) transport system substrate-binding protein [K02012]
* pstB3 (Pan181_09300): phosphate transport system ATP-binding protein [K02036; EC 7.3.2.1]
* pstC (Pan181_09280): phosphate transport system permease protein [K02037]
* pstA (Pan181_09290): phosphate transport system permease protein [K02038]
* pstS (Pan181_09270): phosphate transport system substrate-binding protein [K02040]
* phnD (Pan181_47350): phosphonate transport system substrate-binding protein [K02044]
* mlaE (Pan181_09020): phospholipid/cholesterol/gamma-HCH transport system permease protein [K02066]
* lptB (Pan181_49880): lipopolysaccharide export system ATP-binding protein [K06861; EC 7.5.2.5]
* tagG (Pan181_31180): homopolymeric O-antigen transport system permease protein [K09690]
* tagH (Pan181_31160): homopolymeric O-antigen transport system ATP-binding protein [K09691; EC 7.5.2.14]
* drrA_3 (Pan181_26790): sodium transport system ATP-binding protein [K09697; EC 7.2.2.4]
* lolC (Pan181_39470): lipoprotein-releasing system permease protein [K09808]
* lolD_1 (Pan181_16550): lipoprotein-releasing system ATP-binding protein [K09810; EC 7.6.2.-]
* Pan181_39480: lipoprotein-releasing system ATP-binding protein [K09810; EC 7.6.2.-]
* lolD_4 (Pan181_52830): lipoprotein-releasing system ATP-binding protein [K09810; EC 7.6.2.-]
* ugpC (Pan181_04480): multiple sugar transport system ATP-binding protein [K10112; EC 7.5.2.-]
* msbA (Pan181_53060): ATP-binding cassette, subfamily B, bacterial MsbA [K11085; EC 7.5.2.6]
* troA (Pan181_30140): manganese/zinc/iron transport system substrate-binding protein [K11707]
* mntB_2 (Pan181_30120): manganese/zinc/iron transport system permease protein [K11708]
* mntB_1 (Pan181_30110): manganese/zinc/iron transport system permease protein [K11709]
* znuC (Pan181_30130): manganese/zinc/iron transport system ATP- binding protein [K11710; EC 7.2.2.5]
* Pan181_39620: putative permease YjgP/YjgQ family protein [K11720]
* oppA (Pan181_46910): oligopeptide transport system substrate-binding protein [K15580]
* dppB_2 (Pan181_46920): oligopeptide transport system permease protein [K15581]
* dppC (Pan181_46720): oligopeptide transport system permease protein [K15582]

Name of this pathway: ABC transporters - Aeoliella mucimassa
KEGG pathway amuc02010
Class: Environmental Information Processing > Membrane transport

The ATP-binding cassette (ABC) transporters form one of the largest known protein families, and are widespread in bacteria, archaea, and eukaryotes. They couple ATP hydrolysis to active transport of a wide variety of substrates such as ions, sugars, lipids, sterols, peptides, proteins, and drugs. The structure of a prokaryotic ABC transporter usually consists of three components; typically two integral membrane proteins each having six transmembrane segments, two peripheral proteins that bind and hydrolyze ATP, and a periplasmic (or lipoprotein) substrate-binding protein. Many of the genes for the three components form operons as in fact observed in many bacterial and archaeal genomes. On the other hand, in a typical eukaryotic ABC transporter, the membrane spanning protein and the ATP-binding protein are fused, forming a multi-domain protein with the membrane-spanning domain (MSD) and the nucleotide-binding domain (NBD).
